Citrate cycle (TCA cycle) - Veillonella dispar
KEGG pathway vdn00020
Organism: Veillonella dispar (Prokaryotes > Bacteria > other Bacillota > Veillonella)
The steps and any description are KEGG's general ones. This genome's genes are matched to them by orthology.
Class: Metabolism > Carbohydrate metabolism

[Citrate cycle, second carbon oxidation, 2-oxoglutarate => oxaloacetate (module M00011, partly present)]
1. 2-Oxoglutarate + Enzyme N6-(lipoyl)lysine => [Dihydrolipoyllysine-residue succinyltransferase] S-succinyldihydrolipoyllysine. Reaction R00621 then R03316 or R01700. No gene is listed for this step.
2. [Dihydrolipoyllysine-residue succinyltransferase] S-succinyldihydrolipoyllysine <=> Succinyl-CoA + Enzyme N6-(dihydrolipoyl)lysine. Reaction R02570. No gene is listed for this step.
3. Enzyme N6-(dihydrolipoyl)lysine <=> Enzyme N6-(lipoyl)lysine. Reaction R07618. No gene is listed for this step.
Alternative to steps 1-2: 2-Oxoglutarate <=> Succinyl-CoA. 2 Reduced ferredoxin + Succinyl-CoA + CO2 + 2 H+ <=> 2 Oxidized ferredoxin + 2-Oxoglutarate + CoA (R01197, EC 1.2.7.11, 1.2.7.3). Catalysed by 2-oxoglutarate/2-oxoacid ferredoxin oxidoreductase subunit alpha: porA_2 (NCTC11831_01579); 2-oxoglutarate/2-oxoacid ferredoxin oxidoreductase subunit beta: porB (NCTC11831_01578).
4. Succinyl-CoA <=> Succinate. Succinyl-CoA + Acetate <=> Acetyl-CoA + Succinate (R10343, EC 2.8.3.18). Catalysed by succinyl-CoA:acetate CoA-transferase: scpC (NCTC11831_00626).
5. Succinate <=> Fumarate. Quinone + Succinate <=> Hydroquinone + Fumarate (R02164, EC 1.3.5.1). Catalysed by succinate dehydrogenase iron-sulfur subunit: frdB (NCTC11831_01868); succinate dehydrogenase cytochrome b subunit: NCTC11831_01867.
6. Fumarate <=> (S)-Malate. (S)-Malate <=> Fumarate + H2O (R01082, EC 4.2.1.2). Catalysed by fumarate hydratase subunit alpha: ttdA_2 (NCTC11831_01653); fumarate hydratase subunit beta: fumB (NCTC11831_01652); fumarate hydratase, class II: fumC (NCTC11831_01824).
7. (S)-Malate => Oxaloacetate. Reaction R00342 or R00361. No gene is listed for this step.

[Further reactions]
Pyruvate <=> Acetyl-CoA. 2 Reduced ferredoxin + Acetyl-CoA + CO2 + 2 H+ <=> 2 Oxidized ferredoxin + Pyruvate + CoA (R01196, EC 1.2.7.1, 1.2.7.11). Catalysed by 2-oxoglutarate/2-oxoacid ferredoxin oxidoreductase subunit alpha: porA_2; 2-oxoglutarate/2-oxoacid ferredoxin oxidoreductase subunit beta: porB; pyruvate-ferredoxin/flavodoxin oxidoreductase: porA_1 (NCTC11831_01501).
Oxaloacetate => Phosphoenolpyruvate. ATP + Oxaloacetate <=> ADP + Phosphoenolpyruvate + CO2 (R00341, EC 4.1.1.49). Catalysed by phosphoenolpyruvate carboxykinase (ATP): NCTC11831_00194.
Pyruvate => Oxaloacetate. ATP + Pyruvate + HCO3- <=> ADP + Orthophosphate + Oxaloacetate (R00344, EC 6.4.1.1). Catalysed by pyruvate carboxylase: cfiB (NCTC11831_01196).

[Modules complete in this genome]
Gluconeogenesis, oxaloacetate => fructose-6P (M00003)
Pyruvate oxidation, pyruvate => acetyl-CoA (M00307)
